Polypeptide chain elongation in Desulfosporosinus fructosivorans

Class: Protein biosynthesis. Proteins placed by automatic annotation (unreviewed entries).

Other members. Genes: efp (E4K67_14020, A0A4Z0R4R5)
